Lipopolysaccharide Biosynthesis / Recycling in Herbaspirillum hiltneri N3
Subsystem of EMBL GEMs Herbaspirillum hiltneri N3, a genome-scale metabolic model of Herbaspirillum hiltneri N3. It holds 44 reactions and 27 genes.
The model file names no subsystems; reactions are grouped by the subsystem or pathway that their identifiers have in BiGG, VMH, KEGG or MetaCyc, so a group may be only a fragment of its pathway.

reaction | equation | compartment | EC | gene rule | PMID
3-deoxy -D-manno-octulosonic -acid 8-phosphate synthase | D-Arabinose 5-phosphate + H2O + Phosphoenolpyruvate -> 3-Deoxy-D-manno-octulosonate 8-phosphate + Phosphate | cytosol | 2.5.1.55 | - | -
3-deoxy-manno-octulosonate-8-phosphatase | H2O + 3-Deoxy-D-manno-octulosonate 8-phosphate -> 3-Deoxy-D-manno-2-octulosonate + Phosphate | cytosol | 3.1.3.45 | WP_053195047.1 | -
3-deoxy-manno-octulosonate cytidylyltransferase | CTP + 3-Deoxy-D-manno-2-octulosonate -> CMP-3-deoxy-D-manno-octulosonate + Diphosphate | cytosol | 2.7.7.38 | WP_053196444.1 | -
3-deoxy-D-manno-octulosonic acid transferase | CMP-3-deoxy-D-manno-octulosonate + 2,3,2'3'-Tetrakis(beta-hydroxymyristoyl)-D-glucosaminyl-1,6-beta-D-glucosamine 1,4'-bisphosphate -> CMP + H+ + KDO-lipid IV(A) | cytosol | 2.4.99.12 | WP_053194996.1 | -
3-deoxy-D-manno-octulosonic acid transferase | CMP-3-deoxy-D-manno-octulosonate + KDO-lipid IV(A) -> CMP + H+ + KDO(2)-lipid IV(A) | cytosol | 2.4.99.13 | WP_053194996.1 | -
Endotoxin Synthesis (lauroyl transferase) | Dodecanoyl-ACP (n-C12:0ACP) + KDO(2)-lipid IV(A) -> Acyl carrier protein + KDO(2)-lipid IV(A) with laurate | cytosol | 2.3.1.241 | WP_053195261.1 or WP_053195262.1 | -
UDP-N-acetylglucosamine acyltransferase | (R)-3-Hydroxytetradecanoyl-[acyl-carrier protein] + UDP-N-acetyl-D-glucosamine <-> Acyl carrier protein + UDP-3-O-(3-hydroxytetradecanoyl)-N-acetylglucosamine | cytosol | 2.3.1.129 | WP_053197648.1 or (WP_007881445.1 and WP_053197648.1) | -
UDP-3-O-acetylglucosamine deacetylase | H2O + UDP-3-O-(3-hydroxytetradecanoyl)-N-acetylglucosamine -> Acetate + UDP-3-O-(3-hydroxytetradecanoyl)-D-glucosamine | cytosol | 3.5.1.108 | WP_016835715.1 | -
UDP-3-O-(3-hydroxymyristoyl)glucosamine acyltransferase | (R)-3-Hydroxytetradecanoyl-[acyl-carrier protein] + UDP-3-O-(3-hydroxytetradecanoyl)-D-glucosamine -> Acyl carrier protein + H+ + UDP-2,3-bis(3-hydroxytetradecanoyl)glucosamine | cytosol | 2.3.1.191 | WP_053197644.1 | -
Lipid A disaccaride synthase | 2,3-Bis(3-hydroxytetradecanoyl)-beta-D-glucosaminyl 1-phosphate + UDP-2,3-bis(3-hydroxytetradecanoyl)glucosamine -> H+ + Lipid A Disaccharide + UDP | cytosol | 2.4.1.182 | WP_053197650.1 | -
Tetraacyldisaccharide 4'kinase | ATP + Lipid A Disaccharide -> ADP + H+ + 2,3,2'3'-Tetrakis(beta-hydroxymyristoyl)-D-glucosaminyl-1,6-beta-D-glucosamine 1,4'-bisphosphate | cytosol | 2.7.1.130 | WP_053196440.1 | -
UDP-sugar hydrolase | H2O + UDP-2,3-bis(3-hydroxytetradecanoyl)glucosamine -> 2 H+ + 2,3-Bis(3-hydroxytetradecanoyl)-beta-D-glucosaminyl 1-phosphate + UMP | cytosol | 3.6.1.54 | WP_053195463.1 or WP_053197435.1 | -
Endotoxin Synthesis (myristoyl transferase) | KDO(2)-lipid IV(A) with laurate + Myristoyl-ACP (n-C14:0ACP) -> Acyl carrier protein + KDO(2)-lipid (A) | cytosol | 2.3.1.243 | - | -
Heptosyltransferase I (LPS core synthesis) | ADP-L-glycero-D-manno-heptose + KDO(2)-lipid (A) -> ADP + H+ + Heptosyl-kdo2-lipidA | cytosol | 2.4 | WP_053194994.1 | -
Heptosyltransferase II (LPS core synthesis) | ADP-L-glycero-D-manno-heptose + Heptosyl-kdo2-lipidA -> ADP + H+ + Heptosyl-heptosyl-kdo2-lipidA | cytosol | 2 | - | -
Glucosyltransferase (LPS core synthesis) (glucosyl-(1->4Hep1)-heptosyl-(1->3)-heptosyl-(1->5)-kdo2-lipidA) | Heptosyl-heptosyl-kdo2-lipidA + UDPglucose -> H+ + UDP + Glucosyl-heptosyl-heptosyl-kdo2-lipidA | cytosol | - | - | -
Heptosyltransferase (LPS core synthesis) (heptosyl-(1->3Hep2)-glucosyl-(1->4Hep1)-heptosyl-(1->3)-heptosyl-(1->5)-kdo2-lipidA) | ADP-L-glycero-D-manno-heptose + Glucosyl-heptosyl-heptosyl-kdo2-lipidA -> ADP + H+ + Heptosyl-glucosyl-heptosyl-heptosyl-kdo2-lipidA | cytosol | - | - | -
Geobacter metallireucens modelified lipid A transport via ABC system (periplasm) | ATP [cytosol] + H2O [cytosol] + Heptosyl-glucosyl-heptosyl-heptosyl-kdo2-lipidA [cytosol] -> ADP [cytosol] + H+ [cytosol] + Phosphate [cytosol] + Heptosyl-glucosyl-heptosyl-heptosyl-kdo2-lipidA [periplasm] | several | - | WP_053197620.1 | -
4-amino-4-deoxy-L-arabinotransferase (LPS lipid A modification, periplasmic face of membrane)) | Undecaprenyl phosphate-4-amino-4-deoxy-L-arabinose + Heptosyl-glucosyl-heptosyl-heptosyl-kdo2-lipidA -> Undecaprenyl phosphate + 4-Amino-4-deoxy-L-arabinose modified core oligosaccharide lipid A (G. metallireducens, variant 1) | periplasm | - | WP_053197240.1 | -
G. metallireducens core lipid A transport via ABC system (periplasm to extracellular) | ATP [cytosol] + H2O [cytosol] + 4-Amino-4-deoxy-L-arabinose modified core oligosaccharide lipid A (G. metallireducens, variant 1) [periplasm] -> ADP [cytosol] + H+ [cytosol] + Phosphate [cytosol] + 4-Amino-4-deoxy-L-arabinose modified core oligosaccharide lipid A (G. metallireducens, variant 1) [extracellular space] | several | - | - | -
Undecaprenyl phosphate transport (cytoplasm to periplasm) | Undecaprenyl phosphate [periplasm] -> Undecaprenyl phosphate [cytosol] | several | - | - | -
Galactosyltransferase LPS O antigen biosynthesis | Undecaprenyl phosphate + UDPgalactose -> UMP + Undecaprenyl-diphosphate-galactose | cytosol | - | - | -
Rhamnosyl transferase LPS O antigen biosynthesis | DTDP-L-rhamnose + Undecaprenyl-diphosphate-galactose -> DTDP + H+ + Undecaprenyl-diphosphate-galactose-rhamnose | cytosol | - | - | -
Mannosyl transferase LPS O antigen biosynthesis | GDP-D-mannose + Undecaprenyl-diphosphate-galactose-rhamnose -> GDP + H+ + Undecaprenyl-diphosphate-galactose-rhamnose-mannose | cytosol | - | - | -
Abequosyl transferase LPS O antigen biosynthesis | Undecaprenyl-diphosphate-galactose-rhamnose-mannose + CDP-abequose -> CDP + H+ + Undecaprenyl diphosphate galactose-rhamnose-mannose-abequose | cytosol | - | - | -
Undecaprenyl phosphate-L-Ara4FN transferase | Undecaprenyl phosphate + Uridine 5''-diphospho-{beta}-4-deoxy-4-formamido-L-arabinose -> Undecaprenyl phosphate-4-amino-4-formyl-L-arabinose + UDP | cytosol | - | WP_053195394.1 or WP_053197236.1 | -
Undecaprenyl phosphate-L-Ara4FN formylase | H2O + Undecaprenyl phosphate-4-amino-4-formyl-L-arabinose -> Formate + Undecaprenyl phosphate-4-amino-4-deoxy-L-arabinose | cytosol | - | WP_053197233.1 | -
Transport (cytoplasm to periplasm) | Undecaprenyl phosphate-4-amino-4-deoxy-L-arabinose [cytosol] -> Undecaprenyl phosphate-4-amino-4-deoxy-L-arabinose [periplasm] | several | - | - | -
Lipid A transport via ABC system (periplasm) | ATP [cytosol] + H2O [cytosol] + KDO(2)-lipid (A) [cytosol] -> ADP [cytosol] + H+ [cytosol] + Phosphate [cytosol] + KDO(2)-lipid (A) [periplasm] | several | - | WP_053196218.1 or WP_053197620.1 | -
Lipid A transport via vector (periplasm to extracellular) | KDO(2)-lipid (A) [periplasm] -> KDO(2)-lipid (A) [extracellular space] | several | - | - | -
Lipid A:hexadecanoate transferase (n-C16:0) (extracellular membrane) | H+ + Hexadecanoate (n-C16:0) + KDO(2)-lipid (A) -> H2O + Hepta-acylated KDO(2)-lipid (A) | extracellular space | - | WP_053195084.1 | -
Endotoxin Synthesis (palmitoleoyl ACP) | Cis-hexadec-9-enoyl-[acyl-carrier protein] (n-C16:1) + KDO(2)-lipid IV(A) -> Acyl carrier protein + KDO(2)-lipid IV(A) with palmitoleoyl | cytosol | - | WP_053195261.1 | -
Endotoxin Synthesis (myristoyl transferase) | KDO(2)-lipid IV(A) with palmitoleoyl + Myristoyl-ACP (n-C14:0ACP) -> Acyl carrier protein + Cold adapted KDO(2)-lipid (A) | cytosol | - | - | -
Lipid (cold) A transport via ABC system (periplasm) | ATP [cytosol] + H2O [cytosol] + Cold adapted KDO(2)-lipid (A) [cytosol] -> ADP [cytosol] + H+ [cytosol] + Phosphate [cytosol] + Cold adapted KDO(2)-lipid (A) [periplasm] | several | - | WP_053196218.1 | -
Cold lipid A transport via vector (periplasm to extracellular) | Cold adapted KDO(2)-lipid (A) [periplasm] -> Cold adapted KDO(2)-lipid (A) [extracellular space] | several | - | - | -
Core oligosaccharide lipid A:hexadecanoate transferase (n-C16:0) (extracellular membrane) | Core oligosaccharide lipid A + H+ + Hexadecanoate (n-C16:0) -> H2O + Hepta-acylated core oligosaccharide lipid A (E. coli) | extracellular space | - | WP_053195084.1 | -
Sedoheptulose 7-phosphate isomerase | Sedoheptulose 7-phosphate -> D-Glycero-D-manno-heptose 7-phosphate | cytosol | 5.3.1.28 | WP_053195523.1 or WP_053199532.1 | -
D-glycero-D-manno-heptose 7-phosphate kinase | ATP + D-Glycero-D-manno-heptose 7-phosphate -> ADP + D-Glycero-D-manno-heptose 1,7-bisphosphate + H+ | cytosol | - | WP_083458145.1 | -
D-glycero-D-manno-heptose 1,7-bisphosphate phosphatase | D-Glycero-D-manno-heptose 1,7-bisphosphate + H2O -> D-Glycero-D-manno-heptose 1-phosphate + Phosphate | cytosol | - | - | -
D-glycero-D-manno-hepose 1-phosphate adenyltransferase | ATP + D-Glycero-D-manno-heptose 1-phosphate + H+ -> ADP-D-glycero-D-manno-heptose + Diphosphate | cytosol | 2.7.7.70 | WP_083458145.1 | -
ADP-D-glycero-D-manno-heptose epimerase | ADP-D-glycero-D-manno-heptose -> ADP-L-glycero-D-manno-heptose | cytosol | 5.1.3.20 | - | -
UDP-glucuronate C-4'' decarboxylase | NAD+ + UDP-D-glucuronate -> CO2 + NADH + UDP-4-keto-pyranose | cytosol | 1.1.1.305 | WP_053197234.1 or WP_053197235.1 | -
UDP-4''-ketopentose:UDP-4-amino-4-deoxy-L-arabinose aminotransferase | L-Glutamate + UDP-4-keto-pyranose <-> 2-Oxoglutarate + Uridine 5''-diphospho-{beta}-4-deoxy-4-amino-L-arabinose | cytosol | 2.6.1.87 | WP_053201466.1 | -
UDP-L-Ara4N formyltransferase | 10-Formyltetrahydrofolate + Uridine 5''-diphospho-{beta}-4-deoxy-4-amino-L-arabinose -> H+ + 5,6,7,8-Tetrahydrofolate + Uridine 5''-diphospho-{beta}-4-deoxy-4-formamido-L-arabinose | cytosol | 2.1.2.13 | WP_053197235.1 | -

Genes: WP_053195261.1, WP_053195262.1, WP_053197620.1, WP_083458145.1, WP_053194994.1, WP_053196444.1, WP_053195047.1, WP_053197240.1, WP_053196218.1, WP_053195084.1, WP_053197650.1, WP_053194996.1, WP_053195523.1, WP_053199532.1, WP_053196440.1, WP_053197644.1, WP_053197648.1, WP_007881445.1, WP_053197234.1, WP_053197235.1, WP_053201466.1, WP_016835715.1, WP_053197233.1, WP_053195394.1, WP_053197236.1, WP_053195463.1, WP_053197435.1